A KEGG organism pathway
Organism: Fulvivirga ligni (Prokaryotes > Bacteria > Bacteroidota > Fulvivirga)
The steps and any description are KEGG's general ones. This genome's genes are matched to them by orthology.

[Reaction sequence 1 (genes listed for only part of it)]
(1) L-Tryptophan => L-Formylkynurenine. L-Tryptophan + Oxygen <=> L-Formylkynurenine (R00678, EC 1.13.11.11). Catalysed by tryptophan 2,3-dioxygenase: LVD16_11830.
(2) L-Formylkynurenine => L-Kynurenine. Reaction R01959. No gene is listed for this step.
(3) L-Kynurenine => 3-Hydroxy-L-kynurenine. L-Kynurenine + Oxygen + NADPH + H+ <=> 3-Hydroxy-L-kynurenine + NADP+ + H2O (R01960, EC 1.14.13.9). Catalysed by kynurenine 3-monooxygenase: LVD16_06270.
(4) 3-Hydroxy-L-kynurenine => 3-Hydroxyanthranilate. 3-Hydroxy-L-kynurenine + H2O <=> 3-Hydroxyanthranilate + L-Alanine (R02668, EC 3.7.1.3). Catalysed by kynureninase: kynU (LVD16_06275).
(5) 3-Hydroxyanthranilate => 2-Amino-3-carboxymuconate semialdehyde. 3-Hydroxyanthranilate + Oxygen <=> 2-Amino-3-carboxymuconate semialdehyde (R02665, EC 1.13.11.6). Catalysed by 3-hydroxyanthranilate 3,4-dioxygenase: LVD16_06285.
(6) 2-Amino-3-carboxymuconate semialdehyde => 2-Aminomuconate semialdehyde. 2-Amino-3-carboxymuconate semialdehyde <=> 2-Aminomuconate semialdehyde + CO2 (R04323, EC 4.1.1.45). Catalysed by aminocarboxymuconate-semialdehyde decarboxylase: LVD16_21545.
(7) 2-Aminomuconate semialdehyde => 2-Aminomuconate. 2-Aminomuconate semialdehyde + NAD+ + H2O <=> 2-Aminomuconate + H+ + NADH (R03889, EC 1.2.1.32). Catalysed by aminomuconate-semialdehyde/2-hydroxymuconate-6-semialdehyde dehydrogenase: LVD16_06300.

[Further reactions]
3-Hydroxyanthranilate => Cinnavalininate. 2 3-Hydroxyanthranilate + 4 Oxygen <=> Cinnavalininate + 2 Superoxide + 2 Hydrogen peroxide + 2 H+ (R02670, EC 1.11.1.21, 1.11.1.6). Catalysed by catalase: LVD16_07960; catalase-peroxidase: katG (LVD16_16555).
L-Formylkynurenine => Formylanthranilate. L-Formylkynurenine + H2O <=> Formylanthranilate + L-Alanine (R03936, EC 3.7.1.3). Catalysed by kynureninase: kynU.
L-Kynurenine => Anthranilate. L-Kynurenine + H2O <=> Anthranilate + L-Alanine (R00987, EC 3.7.1.3). Catalysed by kynureninase: kynU.
2-Oxoadipate => Glutaryl-CoA. 2-Oxoadipate + CoA + NAD+ <=> Glutaryl-CoA + CO2 + NADH + H+ (R01933, EC 1.2.1.-). Catalysed by dihydrolipoyl dehydrogenase: lpdA (LVD16_05145), lpdA (LVD16_05755), LVD16_22550; 2-oxoglutarate dehydrogenase E2 component (dihydrolipoamide succinyltransferase): odhB (LVD16_05150), LVD16_09985.
Glutaryl-CoA => Crotonoyl-CoA. Glutaryl-CoA + Electron-transferring flavoprotein <=> Crotonoyl-CoA + Reduced electron-transferring flavoprotein + CO2 (R02488, EC 1.3.8.6). Catalysed by glutaryl-CoA dehydrogenase: LVD16_11180, LVD16_11825.
Crotonoyl-CoA => (S)-3-Hydroxybutanoyl-CoA. (S)-3-Hydroxybutanoyl-CoA <=> Crotonoyl-CoA + H2O (R03026, EC 4.2.1.17). Catalysed by enoyl-CoA hydratase: LVD16_07555.
Acetoacetyl-CoA => Acetyl-CoA. 2 Acetyl-CoA <=> CoA + Acetoacetyl-CoA (R00238, EC 2.3.1.9). Catalysed by acetyl-CoA C-acetyltransferase: LVD16_23350.

Name of this pathway: Tryptophan metabolism - Fulvivirga ligni
KEGG pathway flw00380
Class: Metabolism > Amino acid metabolism
